(R)-pantothenate biosynthesis in Parapedobacter indicus

Class: Cofactor biosynthesis. Proteins placed by automatic annotation (unreviewed entries).

Sub-pathway: (R)-pantoate from 3-methyl-2-oxobutanoate
Step 1 of 2: 3-methyl-2-oxobutanoate hydroxymethyltransferase (EC 2.1.2.11). Genes: panB (SAMN05444682_11147, A0A1I3SG16)
  (6R)-5,10-methylene-5,6,7,8-tetrahydrofolate + 3-methyl-2-oxobutanoate + H2O = 2-dehydropantoate + (6S)-5,6,7,8-tetrahydrofolate [RHEA:11824]

Sub-pathway: beta-alanine from L-aspartate
Step 1 of 1: aspartate 1-decarboxylase (EC 4.1.1.11). Genes: panD (SAMN05444682_101378, A0A1I3DAF3), panD (SAMN05444682_102198, A0A1I3F7H7)
  L-aspartate + H(+) = beta-alanine + CO2 [RHEA:19497]

Sub-pathway: (R)-pantothenate from (R)-pantoate and beta-alanine
Step 1 of 1: pantoate--beta-alanine ligase (AMP-forming) (EC 6.3.2.1). Genes: panC (SAMN05444682_102196, A0A1I3F756)
  (R)-pantoate + beta-alanine + ATP = (R)-pantothenate + AMP + diphosphate + H(+) [RHEA:10912]
